C4 acid pathway in Physcomitrium patens

Class: Photosynthesis. Proteins placed by automatic annotation (unreviewed entries).

Member: alanine--glyoxylate transaminase (EC 2.6.1.44); glycine transaminase (EC 2.6.1.4). Genes: LOC112282312 (A9SC63), LOC112277304 (A9TEP5), LOC112293257 (A9TW32)
  glyoxylate + L-alanine = glycine + pyruvate [RHEA:24248]
  glycine + 2-oxoglutarate = glyoxylate + L-glutamate [RHEA:14089]
Other members. Genes: LOC112287353 (A0A2K1JYI1), LOC112278870 (A0A2K1L012), LOC112293257 (A0A7I4B6Q1)
